One subsystem of EMBL GEMs Corallococcus coralloides DSM 2259, a genome-scale metabolic model of Corallococcus coralloides DSM 2259: 15 reactions and 25 genes.
The model file names no subsystems; reactions are grouped by the subsystem or pathway that their identifiers have in BiGG, VMH, KEGG or MetaCyc, so a group may be only a fragment of its pathway.

- Cys-Gly + H2O => L-Cysteine + Glycine in the cytosol. Alanyl aminopeptidase (cys-gly) (EC 3.4.13.18), encoded by WP_014395190.1 or WP_014395287.1 or WP_014395318.1 or WP_014400184.1.
- O-Acetyl-L-serine + Reduced thioredoxin + Thiosulfate <=> Acetate + L-Cysteine + H+ + Sulfite + Oxidized thioredoxin in the cytosol. Cysteine synthase  Thiosulfate (EC 2.5.1.47, 2.5.1.49, 4.2.99.8), encoded by WP_014394434.1.
- L-Cysteine + H2O => Hydrogen sulfide + Ammonium + Pyruvate in the cytosol. Cysteine Desulfhydrase (EC 4.4.1.8), encoded by WP_014394822.1 or WP_014398844.1.
- O-Acetyl-L-serine + Hydrogen sulfide => Acetate + L-Cysteine + H+ in the cytosol. Cysteine synthase (EC 2.5.1.65), encoded by WP_014394434.1 or WP_014395593.1 or WP_014399209.1.
- L-Cysteine => L-Alanine + Sulfur in the cytosol. Cysteine desulfurase, encoded by WP_014395287.1.
- O-Acetyl-L-serine + Hydrogen sulfide => Acetate + L-Cysteine in the cytosol. Cysteine synthase (EC 2.5.1.47, 2.5.1.65), encoded by WP_014394434.1.
- 5 H+ + 3 Nicotinamide adenine dinucleotide phosphate - reduced + Sulfite => 3 H2O + Hydrogen sulfide + 3 Nicotinamide adenine dinucleotide phosphate in the cytosol. Sulfite reductase  NADPH2 (EC 1.8.1.2), no gene assigned.
- ATP + GTP + H2O + Sulfate => Adenosine 5'-phosphosulfate + GDP + Phosphate + Diphosphate in the cytosol. Sulfate adenyltransferase (EC 2.7.7.4), encoded by WP_014395860.1 or (WP_014397432.1 and WP_014397433.1).
- Adenosine 5'-phosphosulfate + ATP => ADP + H+ + 3'-Phosphoadenylyl sulfate in the cytosol. Adenylyl-sulfate kinase (EC 2.7.1.25), encoded by WP_014393825.1 or WP_014396698.1 or WP_014397431.1 or (WP_014397432.1 and WP_014397433.1).
- 3'-Phosphoadenylyl sulfate + Reduced thioredoxin => 2 H+ + Adenosine 3',5'-bisphosphate + Sulfite + Oxidized thioredoxin in the cytosol. Phosphoadenylyl-sulfate reductase (thioredoxin) (EC 1.8.4.8), encoded by WP_014398183.1 or WP_014400209.1.
- H2O + Adenosine 3',5'-bisphosphate => AMP + Phosphate in the cytosol. 3',5'-bisphosphate nucleotidase (EC 3.1.3.7), encoded by WP_014396142.1 or WP_014398485.1.
- Glutaredoxin (reduced) + 3'-Phosphoadenylyl sulfate => Glutaredoxin (oxidized) + 2 H+ + Adenosine 3',5'-bisphosphate + Sulfite in the cytosol. Phosphoadenylyl-sulfate reductase (glutaredoxin) (EC 1.8.4.8), encoded by WP_014394878.1 or WP_014400228.1.
- Acetyl-CoA + L-Serine <=> O-Acetyl-L-serine + Coenzyme A in the cytosol. Serine O-acetyltransferase (EC 2.3.1.30), encoded by WP_014394435.1 or WP_014395823.1 or WP_043322469.1.
- O-Acetyl-L-serine + Thiosulfate => Acetate + S-Sulfo-L-cysteine in the cytosol. O-acetyl-L-serine sulfhydrylase (EC 2.5.1.47), encoded by WP_014394434.1 or WP_014398424.1.
- 2 Reduced glutathione + S-Sulfo-L-cysteine => L-Cysteine + Oxidized glutathione + H+ + Sulfite in the cytosol. S-sulfo-L-cysteine sulfite lyase, no gene assigned.

Genes: WP_014393825.1, WP_014396698.1, WP_014397431.1, WP_014397432.1, WP_014397433.1, WP_014394434.1, WP_014395190.1, WP_014395287.1, WP_014395318.1, WP_014400184.1, WP_014396142.1, WP_014398485.1, WP_014394822.1, WP_014398844.1, WP_014395593.1, WP_014399209.1, WP_014398183.1, WP_014400209.1, WP_014394878.1, WP_014400228.1, WP_014395860.1, WP_014394435.1, WP_014395823.1, WP_043322469.1, WP_014398424.1

Subsystem: Cysteine Metabolism